Myo-inositol biosynthesis

Organism: Oryza rufipogon
Source: Plant Reactome R-ORU-1119378; GO: inositol biosynthetic process (GO:0006021)

Inferred computationally, by protein orthology, from the curated rice pathway; names of forms and residue numbers follow that pathway's proteins.

Part of: Secondary metabolism

Steps:

Step 1. Conversion of Glu-6P into Inositol-3P
Equation: Glc6P → I3P
Takes place in: cytosol
Catalysed by: ORUFI03G06660, inositol-3-phosphate synthase activity (EC 5.5.1.4)
Where:
  Glc6P = D-glucopyranose 6-phosphate
  I3P = 1D-myo-inositol 3-phosphate
Leads on, in another pathway, to: Conversion of Inositol-3P into InsP2 (in Phytic acid biosynthesis (lipid-independent))

Participating genes (1): ORUFI03G06660